Acetyl-CoA biosynthesis in Legionella pneumophila subsp. pneumophila str. Philadelphia 1

Class: Metabolic intermediate biosynthesis. Proteins placed by automatic annotation (unreviewed entries).

Sub-pathway: acetyl-CoA from acetate
Step 1 of 2: acetate kinase (EC 2.7.2.1). Genes: ackA2 (lpg2262, Q5ZTA0)
  acetate + ATP = acetyl phosphate + ADP [RHEA:11352]
